Hexose metabolism in Oceanobacillus bengalensis

Class: Carbohydrate metabolism. Proteins placed by automatic annotation (unreviewed entries).

Member: aldose 1-epimerase (EC 5.1.3.3). Genes: D8M05_16000 (A0A494YTT3), D8M05_09200 (A0A494YZT2)
  alpha-D-glucose = beta-D-glucose [RHEA:10264]
